One subsystem of EMBL GEMs Sphingopyxis macrogoltabida 203, a genome-scale metabolic model of Sphingopyxis macrogoltabida 203: 11 reactions and 9 genes.
The model file names no subsystems; reactions are grouped by the subsystem or pathway that their identifiers have in BiGG, VMH, KEGG or MetaCyc, so a group may be only a fragment of its pathway.

1. 6-phosphogluconate dehydratase, EC 4.2.1.12
   6-Phospho-D-gluconate → 2-Dehydro-3-deoxy-D-gluconate 6-phosphate + H2O  (cytosol)
   Genes: WP_054724623.1

2. 2-dehydro-3-deoxy-phosphogluconate aldolase, EC 4.1.2.55
   2-Dehydro-3-deoxy-D-gluconate 6-phosphate → Glyceraldehyde 3-phosphate + Pyruvate  (cytosol)
   Genes: WP_054724625.1

3. Transaldolase, EC 2.2.1.2
   Glyceraldehyde 3-phosphate + Sedoheptulose 7-phosphate ⇌ D-Erythrose 4-phosphate + D-Fructose 6-phosphate  (cytosol)
   Genes: WP_054588944.1

4. Sedoheptulose 1,7-bisphosphate D-glyceraldehyde-3-phosphate-lyase, EC 4.1.2.13
   Sedoheptulose 1,7-bisphosphate ⇌ Dihydroxyacetone phosphate + D-Erythrose 4-phosphate  (cytosol)
   Genes: WP_054727323.1

5. Transketolase, EC 2.2.1.1
   D-Erythrose 4-phosphate + D-Xylulose 5-phosphate ⇌ D-Fructose 6-phosphate + Glyceraldehyde 3-phosphate  (cytosol)
   Genes: WP_054727331.1

6. Transketolase, EC 2.2.1.1
   Alpha-D-Ribose 5-phosphate + D-Xylulose 5-phosphate ⇌ Glyceraldehyde 3-phosphate + Sedoheptulose 7-phosphate  (cytosol)
   Genes: WP_054727331.1

7. Glucose 6-phosphate dehydrogenase, EC 1.1.1.49
   D-Glucose 6-phosphate + Nicotinamide adenine dinucleotide phosphate ⇌ 6-phospho-D-glucono-1,5-lactone + H+ + Nicotinamide adenine dinucleotide phosphate - reduced  (cytosol)
   Genes: WP_082395384.1

8. Glucose 6 phosphate isomerase, EC 5.3.1.9
   D-Glucose 6-phosphate ⇌ Beta D glucose 6 phosphate  (cytosol)
   Genes: WP_054726720.1

9. Beta-D-Glucose-6-phosphate NADP+ 1-oxoreductase, EC 1.1.1.49
   Nicotinamide adenine dinucleotide phosphate + Beta D glucose 6 phosphate → 6-phospho-D-glucono-1,5-lactone + H+ + Nicotinamide adenine dinucleotide phosphate - reduced  (cytosol)
   Genes: WP_082395384.1

10. Ribose-5-phosphate isomerase, EC 5.3.1.6
   Alpha-D-Ribose 5-phosphate ⇌ D-Ribulose 5-phosphate  (cytosol)
   Genes: WP_054727633.1

11. Ribulose 5-phosphate 3-epimerase, EC 5.1.3.1
   D-Ribulose 5-phosphate ⇌ D-Xylulose 5-phosphate  (cytosol)
   Genes: WP_054723949.1

Genes: WP_054724625.1, WP_054724623.1, WP_054727323.1, WP_082395384.1, WP_054726720.1, WP_054723949.1, WP_054727633.1, WP_054588944.1, WP_054727331.1

Subsystem: Pentose phosphate pathway